Polypeptide chain elongation in Methylocystis bryophila

Class: Protein biosynthesis. Proteins placed by automatic annotation (unreviewed entries).

Other members. Genes: efp (B1812_19695, A0A1W6MZC4)
